L-lysine biosynthesis via DAP pathway in Palleronia salina

Class: Amino-acid biosynthesis. Proteins placed by automatic annotation (unreviewed entries).

Sub-pathway: (S)-tetrahydrodipicolinate from L-aspartate
Step 1 of 4: aspartate kinase (EC 2.7.2.4). Genes: SAMN04488012_104164 (A0A1M6G1S6)
  L-aspartate + ATP = 4-phospho-L-aspartate + ADP [RHEA:23776]
Step 2 of 4: aspartate-semialdehyde dehydrogenase (EC 1.2.1.11). Genes: asd (SAMN04488012_102358, A0A1M6DEQ7)
  L-aspartate 4-semialdehyde + phosphate + NADP(+) = 4-phospho-L-aspartate + NADPH + H(+) [RHEA:24284]
Step 3 of 4: 4-hydroxy-tetrahydrodipicolinate synthase (EC 4.3.3.7). Genes: dapA (SAMN04488012_10254, A0A1M6CI59)
  L-aspartate 4-semialdehyde + pyruvate = (2S,4S)-4-hydroxy-2,3,4,5-tetrahydrodipicolinate + H2O + H(+) [RHEA:34171]
Step 4 of 4: 4-hydroxy-tetrahydrodipicolinate reductase (EC 1.17.1.8). Genes: dapB (SAMN04488012_11160, A0A1M6K7E0)
  (S)-2,3,4,5-tetrahydrodipicolinate + NADP(+) + H2O = (2S,4S)-4-hydroxy-2,3,4,5-tetrahydrodipicolinate + NADPH + H(+) [RHEA:35331]
  (S)-2,3,4,5-tetrahydrodipicolinate + NAD(+) + H2O = (2S,4S)-4-hydroxy-2,3,4,5-tetrahydrodipicolinate + NADH + H(+) [RHEA:35323]

Sub-pathway: LL-2,6-diaminopimelate from (S)-tetrahydrodipicolinate (succinylase route)
Step 1 of 3: 2,3,4,5-tetrahydropyridine-2,6-dicarboxylate N-succinyltransferase (EC 2.3.1.117). Genes: dapD (SAMN04488012_102346, A0A1M6DD84)
  (S)-2,3,4,5-tetrahydrodipicolinate + succinyl-CoA + H2O = (S)-2-succinylamino-6-oxoheptanedioate + CoA [RHEA:17325]
Step 3 of 3: succinyl-diaminopimelate desuccinylase (EC 3.5.1.18). Genes: dapE (SAMN04488012_102342, A0A1M6DDJ0)
  N-succinyl-(2S,6S)-2,6-diaminopimelate + H2O = (2S,6S)-2,6-diaminopimelate + succinate [RHEA:22608]

Sub-pathway: DL-2,6-diaminopimelate from LL-2,6-diaminopimelate
Step 1 of 1: diaminopimelate epimerase (EC 5.1.1.7). Genes: dapF (SAMN04488012_102331, A0A1M6DBW3)
  (2S,6S)-2,6-diaminopimelate = meso-2,6-diaminopimelate [RHEA:15393]

Sub-pathway: L-lysine from DL-2,6-diaminopimelate
Step 1 of 1: diaminopimelate decarboxylase (EC 4.1.1.20). Genes: lysA (SAMN04488012_103168, A0A1M6ENY5)
  meso-2,6-diaminopimelate + H(+) = L-lysine + CO2 [RHEA:15101]
